Organism: Rhizobium freirei PRF 81. Proteins placed by automatic annotation (unreviewed entries).

Member: preQ1 synthase (EC 1.7.1.13). Genes: queF (RHSP_49903, N6VA78)
  7-aminomethyl-7-carbaguanine + 2 NADP(+) = 7-cyano-7-carbaguanine + 2 NADPH + 3 H(+) [RHEA:13409]
Member: tRNA-guanosine(34) preQ1 transglycosylase (EC 2.4.2.29). Genes: tgt (RHSP_67505, N6V7Z6)
  7-aminomethyl-7-carbaguanine + guanosine(34) in tRNA = 7-aminomethyl-7-carbaguanosine(34) in tRNA + guanine [RHEA:24104]
Member: S-adenosylmethionine:tRNA ribosyltransferase-isomerase (EC 2.4.99.17). Genes: queA (RHSP_67509, N6V262)
  7-aminomethyl-7-carbaguanosine(34) in tRNA + S-adenosyl-L-methionine = epoxyqueuosine(34) in tRNA + adenine + L-methionine + 2 H(+) [RHEA:32155]
Member: epoxyqueuosine reductase (EC 1.17.99.6). Genes: queG (RHSP_66412, N6UGW2)
  epoxyqueuosine(34) in tRNA + AH2 = queuosine(34) in tRNA + A + H2O [RHEA:32159]

Pathway: tRNA-queuosine biosynthesis (trna modification) in Rhizobium freirei PRF 81.
